L-kynurenine degradation in Deminuibacter soli

Class: Amino-acid degradation. Proteins placed by automatic annotation (unreviewed entries).

Sub-pathway: L-alanine and anthranilate from L-kynurenine
Step 1 of 1: kynureninase (EC 3.7.1.3). Genes: kynU (DXN05_08615, A0A3E1NMM6)
  L-kynurenine + H2O = anthranilate + L-alanine + H(+) [RHEA:16813]
  3-hydroxy-L-kynurenine + H2O = 3-hydroxyanthranilate + L-alanine + H(+) [RHEA:25143]
